Ubiquinone biosynthesis in Lacipirellula parvula PX69

Genome GCF_009177095.1 (Planctomycetota); 6 of 9 orthologous groups present.

- UbiA, 4-hydroxybenzoate polyprenyltransferase (COG0382; EC 2.5.1.39): PLANPX_RS13695 (WP_152099275.1, 250 aa), PLANPX_RS19570 (WP_152100357.1, 340 aa)
  an all-trans-polyprenyl diphosphate + 4-hydroxybenzoate = a 4-hydroxy-3-(all-trans-polyprenyl)benzoate + diphosphate
- UbiD, 3-polyprenyl-4-hydroxybenzoate decarboxylase catalytic subunit (COG0043; EC 4.1.1.98): PLANPX_RS06280 (WP_152097908.1, 627 aa)
  a 4-hydroxy-3-(all-trans-polyprenyl)benzoate + H(+) = a 2-(all-trans-polyprenyl)phenol + CO2
- UbiX, 3-polyprenyl-4-hydroxybenzoate decarboxylase partner subunit (COG0163; EC 2.5.1.129): PLANPX_RS19565 (WP_152100356.1, 233 aa)
  dimethylallyl phosphate + FMNH2 = prenylated FMNH2 + phosphate
- UbiH, 2-polyprenyl-6-methoxyphenol hydroxylase (COG0654; EC 1.14.13.240): PLANPX_RS12665 (WP_172992027.1, 396 aa), PLANPX_RS13885 (WP_152099312.1, 538 aa)
  a 2-(all-trans-polyprenyl)phenol + NADPH + O2 + H(+) = a 3-(all-trans-polyprenyl)benzene-1,2-diol + NADP(+) + H2O
- AarF, Probable protein kinase of UbiI (COG0661): PLANPX_RS19205 (WP_152100294.1, 556 aa)
- UbiG, 2-polyprenyl-6-hydroxyphenol methylase (COG2227; EC 2.1.1.222): PLANPX_RS12675 (WP_152099092.1, 167 aa), PLANPX_RS25195 (WP_232536243.1, 288 aa)
  a 3-(all-trans-polyprenyl)benzene-1,2-diol + S-adenosyl-L-methionine = a 2-methoxy-6-(all-trans-polyprenyl)phenol + S-adenosyl-L-homocysteine + H(+)
Not found in this genome: UbiC (COG3161), COQ7 (COG2941), COQ4 (COG5031)
